Organism: Davidia involucrata
Source: MapMan bin assignment (PLAZA 5.0)

Genes assigned to this bin (4):
Dinv05085, Dinv21361, Dinv29080, Dinv44160

MapMan bin: Protein biosynthesis > ribosome biogenesis > large ribosomal subunit (LSU) > LSU proteome > component RPL38
Identifier: 17.1.2.1.41
Parent bin: Protein biosynthesis > ribosome biogenesis > large ribosomal subunit (LSU) > LSU proteome
